Organism: Alca torda. Proteins placed by automatic annotation (unreviewed entries).

Sub-pathway: lanosterol from farnesyl diphosphate
Step 1 of 3: squalene synthase (EC 2.5.1.21). Genes: Fdft1 (ALCTOR_R02658, A0A7K6YVL2)
  2 (2E,6E)-farnesyl diphosphate + NADH + H(+) = squalene + 2 diphosphate + NAD(+) [RHEA:32299]
  2 (2E,6E)-farnesyl diphosphate + NADPH + H(+) = squalene + 2 diphosphate + NADP(+) [RHEA:32295]
  2 (2E,6E)-farnesyl diphosphate = presqualene diphosphate + diphosphate [RHEA:22672]
  presqualene diphosphate + NADPH + H(+) = squalene + diphosphate + NADP(+) [RHEA:22232]
  presqualene diphosphate + NADH + H(+) = squalene + diphosphate + NAD(+) [RHEA:22228]
Step 2 of 3: squalene monooxygenase (EC 1.14.14.17). Genes: Sqle (ALCTOR_R02280, A0A7K6YUQ7)
  squalene + reduced [NADPH--hemoprotein reductase] + O2 = (S)-2,3-epoxysqualene + oxidized [NADPH--hemoprotein reductase] + H2O + H(+) [RHEA:25282]

Pathway: lanosterol biosynthesis (terpene metabolism) in Alca torda.
